# Solute transport > channels > fluoride anion export channel (FEX)

Organism: Solanum lycopersicum
Source: MapMan bin assignment (PLAZA 5.0)

Genes assigned to this bin (1):
- LOC101250564 (fluoride export protein 1)

Identifier: 24.3.16
Parent bin: Solute transport > channels
